Lipid A biosynthesis in Lutimonas YSD2104

Genome GCF_030503675.1 (Bacteroidota); 9 of 9 orthologous groups present.

- LpxA, Acyl-[acyl carrier protein]--UDP-N-acetylglucosamine O-acyltransferase (COG1043; EC 2.3.1.129): QZH61_RS08700 (WP_302042946.1, 261 aa)
- LpxC, UDP-3-O-acyl-N-acetylglucosamine deacetylase (COG0774; EC 3.5.1.108): QZH61_RS08705 (WP_302042947.1, 465 aa)
- LpxD, UDP-3-O-[3-hydroxymyristoyl] glucosamine N-acyltransferase (COG1044; EC 2.3.1.191): QZH61_RS00150 (WP_302044301.1, 336 aa), QZH61_RS08690 (WP_302042944.1, 310 aa), QZH61_RS08710 (WP_302042948.1, 345 aa)
- LpxB, Lipid A disaccharide synthetase (COG0763; EC 2.4.1.182): QZH61_RS15490 (WP_302044229.1, 369 aa)
- LpxK, Tetraacyldisaccharide-1-P 4'-kinase (Lipid A 4'-kinase) (COG1663; EC 2.7.1.130): QZH61_RS04505 (WP_302045105.1, 344 aa)
- KdsA, 3-deoxy-D-manno-octulosonic acid (KDO) 8-phosphate synthase (COG2877; EC 2.5.1.55): QZH61_RS00390 (WP_302044348.1, 272 aa)
- KdsB, CMP-2-keto-3-deoxyoctulosonic acid synthetase (COG1212; EC 2.7.7.38): QZH61_RS09105 (WP_302043021.1, 243 aa)
- KdtA, 3-deoxy-D-manno-octulosonic-acid transferase (COG1519; EC 2.4.99.12;EC 2.4.99.13): QZH61_RS00695 (WP_302044403.1, 412 aa)
- LpxP, Palmitoleoyl-ACP: Kdo2-lipid-IV acyltransferase (COG1560; EC 2.3.1.242): QZH61_RS07510 (WP_302045680.1, 311 aa), QZH61_RS07515 (WP_302045681.1, 294 aa)
